# Brd10
Organism: Mus musculus (translated from human by orthology)
Identifier: H3BKP8

Regulation collected from pathway and interaction resources:
Ar (Androgen receptor) regulates transcription of Brd10 [HTRIdb; PMID 20610535]
Foxp3 (Forkhead box protein P3) regulates transcription of Brd10 [HTRIdb; PMID 20554955]
Binding partners, no direction known: Atxn1 [HPRD, SPIKE; PMID 16713569]; Cdc42 [SPIKE; PMID 20936779]; Creb1 [SPIKE; PMID 20936779]